One subsystem of Gut microbiome atlas model msp_1637, a genome-scale metabolic model of unclassified Ruminococcaceae (metagenomic species pangenome msp_1637): 33 reactions.
The model file names no subsystems; reactions are grouped by the subsystem or pathway that their identifiers have in BiGG, VMH, KEGG or MetaCyc, so a group may be only a fragment of its pathway.

reaction | equation | compartment | EC | gene rule | PMID
Acetyl-CoA:carbon-dioxide ligase (ADP-forming) | ATP + Acetyl-CoA + H2CO3 <=> ADP + Phosphate + H+ + Malonyl-CoA | cytosol | 6.4.1.2 | - | -
Palmitate:CoA ligase (AMP-forming) | ATP + CoA + H+ + Palmitate => PPi + AMP + Palmitoyl-CoA | cytosol | 6.2.1.3 | - | -
(3R)-3-Hydroxybutanoyl-[acyl-carrier-protein] hydro-lyase | (R)-3-Hydroxybutanoyl-[acyl-carrier protein] <=> H2O + But-2-enoyl-[acyl-carrier protein] | cytosol | 4.2.1.58 | - | -
Butyryl-[acyl-carrier protein]:malonyl-CoA | NADH + H+ + But-2-enoyl-[acyl-carrier protein] => NAD + Butyryl-ACP | cytosol | 1.3.1.9, 2.3.1.86 | - | -
butyryl-[acyl-carrier protein]:malonyl-[acyl-carrier-protein] | H+ + Butyryl-ACP + Malonyl-acyl-carrierprotein- => CO2 + 3-Oxohexanoyl-[acp] + ACP | cytosol | 2.3.1.41, 2.3.1.85, 2.3.1.86, 2.3.1.179, 2.3.1.180 | - | -
(3R)-3-Hydroxyhexanoyl-[acyl-carrier-protein]:NADP+ oxidoreductase | NADPH + H+ + 3-Oxohexanoyl-[acp] => NADP + D-3-Hydroxyhexanoyl-[acp] | cytosol | 1.1.1.100, 2.3.1.85, 2.3.1.86 | - | -
(3R)-3-Hydroxybutanoyl-[acyl-carrier-protein] hydro-lyase | D-3-Hydroxyhexanoyl-[acp] <=> H2O + (2E)-Hexenoyl-[acp] | cytosol | 2.3.1.85, 2.3.1.86, 4.2.1.58 | - | -
Hexanoyl-[acyl-carrier protein]:malonyl-CoA | NADH + H+ + (2E)-Hexenoyl-[acp] => NAD + Hexanoyl-ACP | cytosol | 1.3.1.9, 2.3.1.86 | - | -
hexanoyl-[acyl-carrier protein]:malonyl-[acyl-carrier-protein] | H+ + Hexanoyl-ACP + Malonyl-acyl-carrierprotein- => CO2 + 3-oxooctanoyl-acp + ACP | cytosol | 2.3.1.41, 2.3.1.85, 2.3.1.86, 2.3.1.179, 2.3.1.180 | - | -
(3R)-3-Hydroxyoctanoyl-[acyl-carrier-protein]:NADP+ oxidoreductase | NADPH + H+ + 3-oxooctanoyl-acp => NADP + (R)-3-Hydroxyoctanoyl-[acyl-carrier protein] | cytosol | 1.1.1.100, 2.3.1.85, 2.3.1.86 | - | -
(3R)-3-Hydroxybutanoyl-[acyl-carrier-protein] hydro-lyase | (R)-3-Hydroxyoctanoyl-[acyl-carrier protein] <=> H2O + (2E)-Octenoyl-[acp] | cytosol | 2.3.1.85, 2.3.1.86, 4.2.1.58, 4.2.1.59, 4.2.1.61 | - | -
Octanoyl-[acyl-carrier protein]:malonyl-CoA | NADH + H+ + (2E)-Octenoyl-[acp] => NAD + Octanoyl-ACP | cytosol | 1.3.1.9, 2.3.1.86 | - | -
Octanoyl-[acyl-carrier protein]:malonyl-[acyl-carrier-protein] | H+ + Octanoyl-ACP + Malonyl-acyl-carrierprotein- => CO2 + 3-oxodecanoyl-acp + ACP | cytosol | 2.3.1.41, 2.3.1.85, 2.3.1.86, 2.3.1.179, 2.3.1.180 | - | -
(3R)-3-Hydroxydecanoyl-[acyl-carrier-protein]:NADP+ oxidoreductase | NADPH + H+ + 3-oxodecanoyl-acp => NADP + (R)-3-Hydroxydecanoyl-[acyl-carrier protein] | cytosol | 1.1.1.100, 2.3.1.85, 2.3.1.86 | - | -
(3R)-3-Hydroxybutanoyl-[acyl-carrier-protein] hydro-lyase | (R)-3-Hydroxydecanoyl-[acyl-carrier protein] <=> H2O + (2E)-Decenoyl-[acp] | cytosol | 2.3.1.85, 2.3.1.86, 4.2.1.58, 4.2.1.60, 4.2.1.61 | - | -
Decanoyl-[acyl-carrier protein]:malonyl-CoA | NADH + H+ + (2E)-Decenoyl-[acp] => NAD + Decanoyl-ACP | cytosol | 1.3.1.9, 2.3.1.86 | - | -
Decanoyl-[acyl-carrier protein]:malonyl-[acyl-carrier-protein] | H+ + Decanoyl-ACP + Malonyl-acyl-carrierprotein- => CO2 + 3-oxododecanoyl-acp + ACP | cytosol | 2.3.1.41, 2.3.1.85, 2.3.1.86, 2.3.1.179, 2.3.1.180 | - | -
(3R)-3-Hydroxydodecanoyl-[acyl-carrier-protein]:NADP+ oxidoreductase | NADPH + H+ + 3-oxododecanoyl-acp => NADP + D-3-Hydroxydodecanoyl-[acp] | cytosol | 1.1.1.100, 2.3.1.85, 2.3.1.86 | - | -
(3R)-3-Hydroxybutanoyl-[acyl-carrier-protein] hydro-lyase | D-3-Hydroxydodecanoyl-[acp] <=> H2O + (2E)-Dodecenoyl-[acp] | cytosol | 2.3.1.85, 2.3.1.86, 4.2.1.58, 4.2.1.60, 4.2.1.61 | - | -
Dodecanoyl-[acyl-carrier protein]:malonyl-CoA | NADH + H+ + (2E)-Dodecenoyl-[acp] => NAD + Dodecanoyl-ACP | cytosol | 1.3.1.9, 2.3.1.86 | - | -
dodecanoyl-[acyl-carrier-protein]:malonyl-[acyl-carrier-protein] | H+ + Dodecanoyl-ACP + Malonyl-acyl-carrierprotein- => CO2 + 3-oxotetradecanoyl-acp + ACP | cytosol | 2.3.1.41, 2.3.1.85, 2.3.1.86, 2.3.1.179, 2.3.1.180 | - | -
(3R)-3-Hydroxytetradecanoyl-[acyl-carrier-protein]:NADP+ | NADPH + H+ + 3-oxotetradecanoyl-acp => NADP + HMA | cytosol | 1.1.1.100, 2.3.1.85, 2.3.1.86 | - | -
(3R)-3-Hydroxypalmitoyl-[acyl-carrier-protein] hydro-lyase | HMA <=> H2O + (2E)-Tetradecenoyl-[acp] | cytosol | 2.3.1.85, 2.3.1.86, 4.2.1.61 | - | -
Tetradecanoyl-[acyl-carrier protein]:malonyl-CoA | NADH + H+ + (2E)-Tetradecenoyl-[acp] => NAD + Myristoyl-ACP | cytosol | 1.3.1.9, 2.3.1.86 | - | -
Tetradecanoyl-[acyl-carrier protein]:malonyl-[acyl-carrier-protein] | H+ + Myristoyl-ACP + Malonyl-acyl-carrierprotein- => CO2 + 3-oxohexadecanoyl-acp + ACP | cytosol | 2.3.1.41, 2.3.1.85, 2.3.1.86, 2.3.1.179, 2.3.1.180 | - | -
(3R)-3-Hydroxypalmitoyl-[acyl-carrier-protein]:NADP+ oxidoreductase | NADPH + H+ + 3-oxohexadecanoyl-acp => NADP + R-3-hydroxypalmitoyl-acyl-carrierprotein- | cytosol | 1.1.1.100, 2.3.1.85, 2.3.1.86 | - | -
(3R)-3-Hydroxypalmitoyl-[acyl-carrier-protein] hydro-lyase | R-3-hydroxypalmitoyl-acyl-carrierprotein- <=> H2O + (2E)-Hexadecenoyl-[acp] | cytosol | 2.3.1.85, 2.3.1.86, 4.2.1.61 | - | -
Hexadecanoyl-[acyl-carrier protein]:malonyl-CoA | NADH + H+ + (2E)-Hexadecenoyl-[acp] => NAD + hexadecanoyl-acp | cytosol | 1.3.1.9, 2.3.1.86 | - | -
(3R)-3-Hydroxybutanoyl-[acyl-carrier protein]:NADP+ oxidoreductase | NADP + (R)-3-Hydroxybutanoyl-[acyl-carrier protein] <=> NADPH + H+ + Acetoacetyl-ACP | cytosol | 1.1.1.100, 2.3.1.85, 2.3.1.86 | - | -
Acyl-[acyl-carrier-protein]:malonyl-[acyl-carrier-protein] | H+ + Malonyl-acyl-carrierprotein- + Acetyl-ACP => CO2 + Acetoacetyl-ACP + ACP | cytosol | 2.3.1.41, 2.3.1.85, 2.3.1.86, 2.3.1.179, 2.3.1.180 | - | -
3oxoacyl-acp reductase (c18:0) | NADPH + H+ + 3-Oxostearoyl-[acp] => NADP + 3-Hydroxystearoyl-[acp] | cytosol | 1.1.1.100 | - | -
3hydroxyacyl-acp dehydratase (c18:0) | H2O + (2E)-Octadecenoyl-[acp] => 3-Hydroxystearoyl-[acp] | cytosol | 4.2.1.- | - | -
rxn07579 | NADH + H+ + (2E)-Octadecenoyl-[acp] => NAD + Stearoyl-[acyl-carrier protein] | cytosol | 1.3.1.- | - | -

Subsystem: Fatty acid biosynthesis